Gut microbiome atlas model msp_0592: Cysteine and methionine metabolism
Organism: unclassified Christensenellaceae-Catabacteriaceae (metagenomic species pangenome msp_0592)
26 reactions.
The model file names no subsystems; reactions are grouped by the subsystem or pathway that their identifiers have in BiGG, VMH, KEGG or MetaCyc, so a group may be only a fragment of its pathway.

reaction | equation | compartment | EC | gene rule | PMID
serine O-acetyltransferase | Acetyl-CoA + L-Serine → CoA + O-Acetyl-L-serine | cytosol | 2.3.1.30 | - | -
O3-Acetyl-L-serine acetate-lyase (adding hydrogen sulfide) | H2S + O-Acetyl-L-serine → Acetate + H+ + L-Cysteine | cytosol | 2.5.1.47, 2.5.1.65, 4.2.99.8 | - | -
O-Acetyl-L-homoserine succinate-lyase (adding cysteine) | L-Cysteine + O-Acetyl-L-homoserine ⇌ Acetate + Cystathionine | cytosol | 2.5.1.49, 4.2.99.9 | - | -
L-Cysteine L-homocysteine-lyase (deaminating) | H2O + L-Cysteine → NH3 + Pyruvate + H2S | cytosol | 4.1.99.1, 4.4.1.1, 4.4.1.8 | - | -
L-Cystine Lysteine-lyase (deaminating) | H2O + L-Cystine ⇌ NH3 + Pyruvate + Thiocysteine | cytosol | 4.4.1.1, 4.4.1.8 | - | -
O-Acetyl-L-homoserine acetate-lyase (adding methanethiol) | H2S + O-Acetyl-L-homoserine → Acetate + H+ + Homocysteine | cytosol | 2.5.1.49, 4.2.99.8, 4.2.99.10 | - | -
S-Adenosyl-L-methionine:L-homocysteine S-methyltransferase | S-Adenosyl-L-methionine + Homocysteine → S-Adenosyl-homocysteine + L-Methionine + H+ | cytosol | 2.1.1.10 | - | -
S-Adenosyl-L-homocysteine homocysteinylribohydrolase | H2O + S-Adenosyl-homocysteine ⇌ Adenine + S-Ribosylhomocysteine | cytosol | 3.2.2.9 | - | -
Methylthioadenosine methylthioribohydrolase | H2O + 5-Methylthioadenosine ⇌ Adenine + 5-Methylthio-D-ribose | cytosol | 3.2.2.16, 3.2.2.9 | - | -
ATP:S5-methyl-5-thio-D-ribose 1-phosphotransferase | ATP + 5-Methylthio-D-ribose → ADP + methylthioribose-1-phosphate | cytosol | 2.7.1.100 | - | -
5-Methylthio-5-deoxy-D-ribose-1-phosphate ketol-isomerase | methylthioribose-1-phosphate ⇌ methylthioribulose-1-phosphate | cytosol | 5.3.1.23 | - | -
ATP:L-methione S-adenosyltransferase | H2O + ATP + L-Methionine ⇌ Phosphate + PPi + S-Adenosyl-L-methionine | cytosol | 2.5.1.6 | - | -
S-Adenosyl-L-methionine:DNA (cytosine-5-)-methyltransferase | S-Adenosyl-L-methionine + DNA cytosine → S-Adenosyl-homocysteine + H+ + DNA 5-methylcytosine | cytosol | 2.1.1.37 | - | -
L-Methionine methanethiol-lyase (deaminating) | H2O + L-Methionine ⇌ NH3 + 2-Oxobutyrate + MTTL | cytosol | 4.4.1.11 | - | -
5-Methyltetrahydrofolate:L-homocysteine S-methyltransferase | 5-Methyltetrahydrofolate + Homocysteine → L-Methionine + Tetrahydrofolate | cytosol | 2.1.1.13, 2.1.1.14 | - | -
O-Succinyl-L-homoserine succinate-lyase (adding cysteine) | H2S + O-Succinyl-L-homoserine → Succinate + H+ + Homocysteine | cytosol | 2.5.1.48, 4.2.99.9, 2.5.1.- | - | -
L-Cysteine:2-oxoglutarate aminotransferase | 2-Oxoglutarate + L-Cysteine ⇌ L-Glutamate + Mercaptopyruvate | cytosol | 2.6.1.3, 2.6.1.1 | - | -
L-Cysteate:2-oxoglutarate aminotransferase | 2-Oxoglutarate + L-Cysteate ⇌ L-Glutamate + 3-Sulfopyruvate | cytosol | 2.6.1.1 | - | -
3-Sulfino-L-alanine:2-oxoglutarate aminotransferase | L-Glutamate + 3-Sulfinopyruvate → 2-Oxoglutarate + 3-Sulfinoalanine | cytosol | 2.6.1.1 | - | -
(R)-2-hydroxyacid:NAD+ oxidoreductase | NADH + H+ + 3-Sulfopyruvate → NAD + (2R)-3-Sulfolactate | cytosol | 1.1.1.272 | - | -
L-Serine hydro-lyase (deaminating) | L-Serine ⇌ H2O + Dehydroalanine | cytosol | 4.3.1.17 | - | -
O-Succinyl-L-homoserine succinate-lyase (adding cysteine) | H2O + O-Succinyl-L-homoserine → NH3 + Succinate + H+ + 2-Oxobutyrate | cytosol | 2.5.1.48, 4.2.99.9 | - | -
D-Cysteine sulfide-lyase (deaminating) | H2O + D-Cysteine → NH3 + Pyruvate + H2S | cytosol | 4.4.1.15 | - | -
L-methionine:oxidized-thioredoxin S-oxidoreductase | L-Methionine S-oxide + trdrd → H2O + L-Methionine + trdox | cytosol | 1.8.4.13, 1.8.4.14 | - | -
O-Acetyl-L-homoserine acetate-lyase (adding methanethiol) | H2S2O3 + O-Acetyl-L-homoserine + trdrd → Acetate + Sulfite + Homocysteine + trdox | cytosol | 2.5.1.49 | - | -
L-cysteate bisulfite-lyase (deaminating) | H2O + L-Cysteate → NH3 + Pyruvate + Sulfite | cytosol | 4.4.1.25 | - | -